Cytoskeleton organisation > microtubular network > microtubule Tubulin heterodimer formation > gamma-Tubulin Ring Complex (gamma-TuRC) > gamma tubulin component TUG1
Elaeis guineensis, MapMan bin assignment (PLAZA 5.0)

Identifier: 20.1.2.1.1
Parent bin: Cytoskeleton organisation > microtubular network > microtubule Tubulin heterodimer formation > gamma-Tubulin Ring Complex (gamma-TuRC)

Genes assigned to this bin (2):
- p5.00_sc00009_p0015
- p5.00_sc00211_p0040
